A KEGG organism pathway
Organism: Xanthomonas prunicola (Prokaryotes > Bacteria > other Gammaproteobacteria > Xanthomonas)
Projected from a reference pathway through KEGG orthologs, so not all of it need apply to this organism.

Reactions:
1-Deoxy-D-xylulose 5-phosphate + Iminoglycine + Thiocarboxy-[sulfur-carrier protein] => 2-[(2R,5Z)-2-Carboxy-4-methylthiazol-5(2H)-ylidene]ethyl phosphate. 1-Deoxy-D-xylulose 5-phosphate + Iminoglycine + Thiocarboxy-[sulfur-carrier protein] <=> 2-[(2R,5Z)-2-Carboxy-4-methylthiazol-5(2H)-ylidene]ethyl phosphate + Sulfur-carrier protein + 2 H2O (R10247, EC 2.8.1.10). Catalysed by thiazole synthase: MUG10_15550.
Aminoimidazole ribotide => 4-Amino-2-methyl-5-(phosphooxymethyl)pyrimidine. Aminoimidazole ribotide + S-Adenosyl-L-methionine <=> 4-Amino-2-methyl-5-(phosphooxymethyl)pyrimidine + 5'-Deoxyadenosine + L-Methionine + Formate + CO (R03472, EC 4.1.99.17). Catalysed by phosphomethylpyrimidine synthase: thiC (MUG10_14700).
Thiamin monophosphate => Thiamin diphosphate. ATP + Thiamin monophosphate <=> ADP + Thiamin diphosphate (R00617, EC 2.7.4.16). Catalysed by thiamine-monophosphate kinase: thiL (MUG10_06255).
Thiamin monophosphate => Thiamine. Thiamin monophosphate + H2O <=> Thiamine + Orthophosphate (R02135, EC 3.1.3.1, 3.1.3.100). Catalysed by alkaline phosphatase: MUG10_18065; ribosome biogenesis GTPase / thiamine phosphate phosphatase: rsgA (MUG10_14305).
Thiamin diphosphate => Thiamin monophosphate. Thiamin diphosphate + H2O <=> Thiamin monophosphate + Orthophosphate (R00615, EC 3.6.1.-). Catalysed by ribosome biogenesis GTPase / thiamine phosphate phosphatase: rsgA.
Thiamin diphosphate => Thiamin triphosphate. Thiamin diphosphate + ADP <=> Thiamin triphosphate + AMP (R11319, EC 2.7.4.3). Catalysed by adenylate kinase: MUG10_14790.
D-Glyceraldehyde 3-phosphate + Pyruvate => 1-Deoxy-D-xylulose 5-phosphate. Pyruvate + D-Glyceraldehyde 3-phosphate <=> 1-Deoxy-D-xylulose 5-phosphate + CO2 (R05636, EC 2.2.1.7). Catalysed by 1-deoxy-D-xylulose-5-phosphate synthase: dxs (MUG10_18825).

Name of this pathway: Thiamine metabolism - Xanthomonas prunicola
KEGG pathway xpr00730
Class: Metabolism > Metabolism of cofactors and vitamins
